Pathway: Phosphonate and phosphinate metabolism - Botrytis cinerea (gray mold)
KEGG pathway bfu00440
Organism: Botrytis cinerea (gray mold) (Eukaryotes > Fungi > Ascomycetes > Leotiomycetes)
Genes are placed on KEGG's reference pathway by orthology. The organism may not use every step.
Class: Metabolism > Metabolism of other amino acids

Reactions:
  2-Aminoethylphosphonate => CMP-2-aminoethylphosphonate. CTP + 2-Aminoethylphosphonate <=> Diphosphate + CMP-2-aminoethylphosphonate (R04247, EC 2.7.7.14). Catalysed by ethanolamine-phosphate cytidylyltransferase: Bcect1 (BCIN_04g01510).
  CMP-2-aminoethylphosphonate => Diacylglyceryl-2-aminoethylphosphonate. CMP-2-aminoethylphosphonate + 1,2-Diacyl-sn-glycerol <=> CMP + Diacylglyceryl-2-aminoethylphosphonate (R04920, EC 2.7.8.1). Catalysed by ethanolaminephosphotransferase: BCIN_05g07340, BCIN_06g02130.
  N-Trimethyl-2-aminoethylphosphonate => CMP-N-trimethyl-2-aminoethylphosphonate. CTP + N-Trimethyl-2-aminoethylphosphonate <=> Diphosphate + CMP-N-trimethyl-2-aminoethylphosphonate (R02590, EC 2.7.7.15). Catalysed by choline-phosphate cytidylyltransferase: Bcpct1 (BCIN_04g00330).
  2-Aminoethylphosphonate => (2-Amino-1-hydroxyethyl)phosphonate. 2-Aminoethylphosphonate + 2-Oxoglutarate + Oxygen <=> (2-Amino-1-hydroxyethyl)phosphonate + Succinate + CO2 (R10724, EC 1.14.11.46). Catalysed by 2-aminoethylphosphonate dioxygenase: BCIN_06g00110.
